GDP-mannose biosynthesis

Organism: Cicer arietinum ICC4958
Source: Carietinum_icc4958Cyc enzyme list, placed on PMN pathways by enzyme name (computationally predicted pathway/genome database)

Identifier: PWY-5659
Pathway class: GDP-sugar Biosynthesis
Linked pathways: GDP-α-D-mannose -> GDP-L-fucose biosynthesis I (from GDP-D-mannose)
Evidence in the reference record: experimental

Summary (from the reference record of this pathway):
General Information: Most of the carbon fixed by higher plants is used in the the synthesis of the cell wall. In addition, smaller amounts are also incorporated into a variety of glycosylated molecules, such as glycoproteins, proteoglycans and glycolipids. The enzymes involved in the synthesis of these molecules are known as glycosyltransferases, which utilize nucleoside 5'-diphospho-sugars (also known as or NTP-sugars, sugar nucleotides or nucleotide sugars) as donor substrates. Two of the major points of synthesis of NTP-sugars are the synthesis of UDP-D-glucose and GDP-α-D-mannose, from which most other NTP-sugars are derived. GDP-α-D-mannose is synthesized from α-D-mannose 1-phosphate and GTP by a GDP-mannose pyrophosphorylase. GDP-mannose is a precursor for a number of other GDP-sugars including GDP-L-fucose and GDP-β-L-galactose, the latter being involved in ascorbic acid (vitamin C) biosynthesis (see L-ascorbate biosynthesis I (L-galactose pathway)). Furthermore, GDP-mannose is important for the addition of mannose residues to cell wall molecules [PMID 11226227], as well as a precursor of GDP-fucose (see GDP-L-fucose biosynthesis I (from GDP-D-mannose)), which is used to add fucose residues [PMID 10373113, 11226227].

Reactions in order:
1. α-D-glucose 6-phosphate <=> β-D-fructofuranose 6-phosphate (EC 5.3.1.9; PGLUCISOM-RXN)
   enzyme: glucose-6-phosphate isomerase, encoded by Ca_04028, Ca_04882
2. β-D-fructofuranose 6-phosphate <=> D-mannopyranose 6-phosphate (EC 5.3.1.8; MANNPISOM-RXN)
   enzyme: mannose-6-phosphate isomerase, encoded by Ca_05798, Ca_00009
3. D-mannopyranose 6-phosphate => α-D-mannose 1-phosphate (EC 5.4.2.8; PHOSMANMUT-RXN)
   enzyme: phosphomannomutase, encoded by Ca_06439, Ca_16903, Ca_10179
4. H+ + α-D-mannose 1-phosphate + GTP => GDP-α-D-mannose + diphosphate (EC 2.7.7.13; 2.7.7.13-RXN)
   enzyme: mannose-1-phosphate guanylyltransferase, encoded by Ca_13478, Ca_15320, Ca_15324, Ca_03626, Ca_04875

Genes (12): Ca_04028, Ca_04882, Ca_05798, Ca_00009, Ca_06439, Ca_16903, Ca_10179, Ca_13478, Ca_15320, Ca_15324, Ca_03626, Ca_04875
